A KEGG organism pathway
Organism: Parafrankia sp. EAN1pec (Prokaryotes > Bacteria > Actinomycetota > Parafrankia)
Derived from the reference map by orthology, which does not show that the pathway is active here.

## Reactions
- 1-Acyl-sn-glycerol 3-phosphate => Phosphatidate. Phosphatidate + CoA <=> 1-Acyl-sn-glycerol 3-phosphate + Acyl-CoA (R02241, EC 2.3.1.51). Catalysed by 1-acyl-sn-glycerol-3-phosphate acyltransferase: Franean1_1829, Franean1_4167, Franean1_4925, Franean1_5058.
- 1,2-Diacyl-sn-glycerol => Triacylglycerol. Triacylglycerol + CoA <=> 1,2-Diacyl-sn-glycerol + Acyl-CoA (R02251, EC 2.3.1.20). Catalysed by wax synthase / diacylglycerol O-acyltransferase: Franean1_0725, Franean1_1603, Franean1_5411.
- sn-Glycerol 3-phosphate => Glycerol. sn-Glycerol 3-phosphate + H2O <=> Glycerol + Orthophosphate (R00841, EC 3.1.3.21). Catalysed by glycerol-1-phosphatase: Franean1_1749.
- Glycerol => sn-Glycerol 3-phosphate. ATP + Glycerol <=> ADP + sn-Glycerol 3-phosphate (R00847, EC 2.7.1.30). Catalysed by glycerol kinase: Franean1_0408, Franean1_2082.
- 1,2-Diacyl-sn-glycerol => 3-D-Glucosyl-1,2-diacylglycerol. UDP-glucose + 1,2-Diacyl-sn-glycerol <=> UDP + 3-D-Glucosyl-1,2-diacylglycerol (R02689, EC 2.4.1.315, 2.4.1.336). Catalysed by processive 1,2-diacylglycerol beta-glucosyltransferase: Franean1_6655; 1,2-diacylglycerol 3-beta-glucosyltransferase: Franean1_0383.
- 3-D-Glucosyl-1,2-diacylglycerol => Diglucosyldiacylglycerol. 3-D-Glucosyl-1,2-diacylglycerol + UDP-glucose <=> Diglucosyldiacylglycerol + UDP (R04377, EC 2.4.1.315). Catalysed by processive 1,2-diacylglycerol beta-glucosyltransferase: Franean1_6655.
- Glycerol <=> Glycerone. Glycerol + NAD+ <=> Glycerone + NADH + H+ (R01034, EC 1.1.1.6). Catalysed by glycerol dehydrogenase: Franean1_5962.
- D-Glyceraldehyde <=> D-Glycerate. D-Glyceraldehyde + NAD+ + H2O <=> D-Glycerate + NADH + H+ (R01752, EC 1.2.1.3). Catalysed by aldehyde dehydrogenase (NAD+): Franean1_0346, Franean1_0618, Franean1_1787, Franean1_2715, Franean1_3281, Franean1_3699, Franean1_4287, Franean1_4456, Franean1_4515, Franean1_4526, Franean1_4593, Franean1_4733, Franean1_5389, Franean1_6855, Franean1_6857, Franean1_7185.
- D-Glycerate => 2-Phospho-D-glycerate. D-Glycerate + ATP <=> 2-Phospho-D-glycerate + ADP (R08572, EC 2.7.1.165). Catalysed by glycerate 2-kinase: Franean1_5723.
- Glycerol <=> D-Glyceraldehyde. Glycerol + NADP+ <=> D-Glyceraldehyde + NADPH + H+ (R01041, EC 1.1.1.2). Catalysed by alcohol dehydrogenase (NADP+): Franean1_4527.
- Acyl-[acyl-carrier protein] => Acyl phosphate. Acyl-[acyl-carrier protein] + Orthophosphate <=> Acyl phosphate + Acyl-carrier protein (R12240, EC 2.3.1.274). Catalysed by phosphate acyltransferase: Franean1_1138.

## Compounds on the reference map, across all species
UDP-glucose; Acyl-CoA; sn-Glycerol 3-phosphate; D-Glucose 1-phosphate; Glycerone phosphate; Glycerol; Fatty acid; Acyl-[acyl-carrier protein]; Glycerone; 3-Phospho-D-glycerate; D-Glycerate; Phosphatidate; Triacylglycerol; D-Glyceraldehyde; 2-Phospho-D-glycerate; 1,2-Diacyl-sn-glycerol; 1-Acyl-sn-glycerol 3-phosphate; 3-Hydroxypropanal; 1-Acylglycerol; Acyl phosphate; Propane-1,3-diol; 1,2-Diacyl-3-beta-D-galactosyl-sn-glycerol; 3-D-Glucosyl-1,2-diacylglycerol; 2-Acyl-3-O-(beta-D-galactosyl)-sn-glycerol; 1,2-Diacyl-3-[3-(alpha-D-N-acetylneuraminyl)-beta-D-galactosyl]-sn-glycerol; 3-beta-D-Galactosyl-sn-glycerol; Digalactosyl-diacylglycerol; Acyl1-monogalactosyl-diacylglycerol; Diglucosyldiacylglycerol; Glycerophosphoglycoglycerolipid; Lipoteichoic acid; 1,2-Diacyl-3-alpha-D-glucosyl-sn-glycerol; alpha-Kojibiosyldiacylglycerol; UDP-6-sulfoquinovose; Sulfoquinovosyldiacylglycerol; Glycerophosphoglycoglycerolipid; Lipoteichoic acid; 1,2-Diacyl-3-O-[beta-D-galactosyl-(1->6)-beta-D-galactosyl]-sn-glycerol

Name of this pathway: Glycerolipid metabolism - Parafrankia sp. EAN1pec
KEGG pathway fre00561
Class: Metabolism > Lipid metabolism

## Related pathways
- Glycolysis / Gluconeogenesis; Fatty acid degradation; Glycerophospholipid metabolism
